Pathway: O-Antigen nucleotide sugar biosynthesis - Pseudomonas luteola
KEGG pathway plul00541
Organism: Pseudomonas luteola (Prokaryotes > Bacteria > other Gammaproteobacteria > Pseudomonas)
The steps and any description are KEGG's general ones. This genome's genes are matched to them by orthology.
Class: Metabolism > Glycan biosynthesis and metabolism

[dTDP-L-Rha biosynthesis, Glc-1P => dTDP-L-Rha (module M00793, complete in this genome)]
1) D-Glucose 1-phosphate => dTDP-glucose. dTTP + D-Glucose 1-phosphate <=> Diphosphate + dTDP-glucose (R02328, EC 2.7.7.24). Catalysed by glucose-1-phosphate thymidylyltransferase: rfbA (FOB45_17410).
2) dTDP-glucose => dTDP-4-oxo-6-deoxy-D-glucose. dTDP-glucose <=> dTDP-4-oxo-6-deoxy-D-glucose + H2O (R06513, EC 4.2.1.46). Catalysed by dTDP-glucose 4,6-dehydratase: rfbB (FOB45_17415).
3) dTDP-4-oxo-6-deoxy-D-glucose <=> dTDP-4-dehydro-beta-L-rhamnose (R06514, EC 5.1.3.13). Catalysed by dTDP-4-dehydrorhamnose 3,5-epimerase: rfbC (FOB45_17405).
4) dTDP-4-dehydro-beta-L-rhamnose => dTDP-L-rhamnose. dTDP-L-rhamnose + NADP+ <=> dTDP-4-dehydro-beta-L-rhamnose + NADPH + H+ (R02777, EC 1.1.1.133). Catalysed by dTDP-4-dehydrorhamnose reductase: rfbD (FOB45_17400), FOB45_02490, FOB45_23070, rfbD (FOB45_25125).

[Further reactions]
- UDP-N-acetyl-alpha-D-glucosamine => UDP-2-acetamido-4-dehydro-2,6-dideoxyglucose. UDP-N-acetyl-alpha-D-glucosamine <=> UDP-2-acetamido-4-dehydro-2,6-dideoxyglucose + H2O (R10266, EC 4.2.1.135). Catalysed by UDP-N-acetylglucosamine 4,6-dehydratase: FOB45_17420.
- CDP-4-dehydro-6-deoxy-D-glucose => CDP-4-dehydro-3,6-dideoxy-D-glucose. CDP-4-dehydro-3,6-dideoxy-D-glucose + NAD+ + H2O <=> CDP-4-dehydro-6-deoxy-D-glucose + NADH + H+ (R03391, EC 1.17.1.1). Catalysed by CDP-4-dehydro-6-deoxyglucose reductase, E3: FOB45_23515.
- CDP-4-dehydro-6-deoxy-D-glucose => CDP-4-dehydro-3,6-dideoxy-D-glucose. CDP-4-dehydro-3,6-dideoxy-D-glucose + NADP+ + H2O <=> CDP-4-dehydro-6-deoxy-D-glucose + NADPH + H+ (R03392, EC 1.17.1.1). Catalysed by CDP-4-dehydro-6-deoxyglucose reductase, E3: FOB45_23515.
- GDP-4-dehydro-6-deoxy-D-mannose => GDP-4-amino-4,6-dideoxy-alpha-D-mannose. GDP-4-amino-4,6-dideoxy-alpha-D-mannose + 2-Oxoglutarate <=> GDP-4-dehydro-6-deoxy-D-mannose + L-Glutamate (R10460, EC 2.6.1.102). Catalysed by perosamine synthetase: FOB45_24925.
- D-Mannose 1-phosphate <=> GDP-mannose. GTP + D-Mannose 1-phosphate <=> Diphosphate + GDP-mannose (R00885, EC 2.7.7.13). Catalysed by mannose-1-phosphate guanylyltransferase / mannose-6-phosphate isomerase: FOB45_10130.
- D-Glucose 1-phosphate <=> UDP-glucose. UTP + D-Glucose 1-phosphate <=> Diphosphate + UDP-glucose (R00289, EC 2.7.7.9). Catalysed by UTP--glucose-1-phosphate uridylyltransferase: galU (FOB45_16550).
- N-Acetyl-alpha-D-glucosamine 1-phosphate => UDP-N-acetyl-alpha-D-glucosamine. UTP + N-Acetyl-alpha-D-glucosamine 1-phosphate <=> Diphosphate + UDP-N-acetyl-alpha-D-glucosamine (R00416, EC 2.7.7.23). Catalysed by bifunctional UDP-N-acetylglucosamine pyrophosphorylase / glucosamine-1-phosphate N-acetyltransferase: glmU (FOB45_25360).

[Other genes on the map]
- FOB45_23065: NAD-dependent epimerase/dehydratase family protein [K01784; EC 5.1.3.2]
- FOB45_24550: NAD-dependent epimerase/dehydratase family protein [K01784; EC 5.1.3.2]
- galE (FOB45_14825): UDP-glucose 4-epimerase GalE [K01784; EC 5.1.3.2]
- glf (FOB45_14835): UDP-galactopyranose mutase [K01854; EC 5.4.99.9]
- FOB45_22285: mannose-6-phosphate isomerase [K01809; EC 5.3.1.8]

[Modules complete in this genome]
- dTDP-L-Rha biosynthesis, Glc-1P => dTDP-L-Rha (M00793)
